EMBL GEMs Paenisporosarcina quisquiliarum SK 55: Fatty Acid Degradation
Organism: Paenisporosarcina quisquiliarum SK 55
3 reactions and 8 genes.
The model file names no subsystems; reactions are grouped by the subsystem or pathway that their identifiers have in BiGG, VMH, KEGG or MetaCyc, so a group may be only a fragment of its pathway.

1. Acyl-CoA dehydrogenase (butanoyl-CoA) (ACOAD1), EC 1.3.99.2
   Crotonoyl-CoA + H+ + NADH => Butanoyl-CoA + NAD+  (cytosol)
   Genes: WP_090563803.1 or WP_090565677.1 or WP_090565679.1 or WP_090565992.1 or WP_090567032.1

2. Acyl-CoA dehydrogenase (hexanoyl-CoA) (ACOAD2), EC 1.3.1.44
   H+ + Trans-Hex-2-enoyl-CoA + NADH => Hexanoyl-CoA (n-C6:0CoA) + NAD+  (cytosol)
   Genes: WP_090565677.1 or WP_090565679.1

3. Fatty acid  CoA ligase  tetradecanoate (FACOAL140)
   ATP + CoA + Tetradecanoate (n-C14:0) => AMP + Diphosphate + Tetradecanoyl-CoA (n-C14:0CoA)  (cytosol)
   Genes: WP_090564137.1 or WP_090566556.1 or WP_090566620.1

Genes: WP_090563803.1, WP_090565677.1, WP_090565679.1, WP_090565992.1, WP_090567032.1, WP_090564137.1, WP_090566556.1, WP_090566620.1